Organism: Kribbella capetownensis. Proteins placed by automatic annotation (unreviewed entries).

Member: tRNA (guanine(46)-N(7))-methyltransferase (EC 2.1.1.33). Genes: trmB (E0H75_13950, A0A4R0JWS9)
  guanosine(46) in tRNA + S-adenosyl-L-methionine = N(7)-methylguanosine(46) in tRNA + S-adenosyl-L-homocysteine [RHEA:42708]

Pathway: N(7)-methylguanine-tRNA biosynthesis (trna modification) in Kribbella capetownensis.
